A KEGG organism pathway
Organism: Anaerocolumna sedimenticola (Prokaryotes > Bacteria > Clostridia > Anaerocolumna)
Genes are placed on KEGG's reference pathway by orthology. The organism may not use every step.

Reactions:
Acrylamide => Acrylic acid. Acrylic acid + Ammonia <=> Acrylamide + H2O (R05551, EC 3.5.1.4). Catalysed by amidase: Ana3638_00695, Ana3638_12060.
2-Phenylacetamide => Phenylacetic acid. 2-Phenylacetamide + H2O <=> Phenylacetic acid + Ammonia (R02540, EC 3.5.1.4). Catalysed by amidase: Ana3638_00695, Ana3638_12060.
Phenylacetonitrile => Phenylacetic acid. Phenylacetonitrile + 2 H2O <=> Phenylacetic acid + Ammonia (R07855, EC 3.5.5.1). Catalysed by nitrilase: Ana3638_07140.

This pathway is Styrene degradation - Anaerocolumna sedimenticola.
KEGG pathway anr00643
Class: Metabolism > Xenobiotics biodegradation and metabolism
